Pathway: Chloroalkane and chloroalkene degradation - Humibacter sp. BT305
KEGG pathway hum00625
Organism: Humibacter sp. BT305 (Prokaryotes > Bacteria > Actinomycetota > Humibacter)
The steps and any description are KEGG's general ones. This genome's genes are matched to them by orthology.
Class: Metabolism > Xenobiotics biodegradation and metabolism

## Reactions
- Chloroacetaldehyde => Chloroacetic acid. Chloroacetaldehyde + NAD+ + H2O <=> Chloroacetic acid + NADH + H+ (R05286, EC 1.2.1.3). Catalysed by aldehyde dehydrogenase (NAD+): DVJ78_10730.
- trans-3-Chloro-2-propene-1-ol => trans-3-Chloroallyl aldehyde. trans-3-Chloro-2-propene-1-ol + NAD+ <=> trans-3-Chloroallyl aldehyde + NADH + H+ (R05233, EC 1.1.1.1). Catalysed by S-(hydroxymethyl)glutathione dehydrogenase / alcohol dehydrogenase: DVJ78_01900; alcohol dehydrogenase, propanol-preferring: DVJ78_12100, DVJ78_12200, DVJ78_12270.
- trans-3-Chloroallyl aldehyde => trans-3-Chloroacrylic acid. trans-3-Chloroallyl aldehyde + H2O <=> trans-3-Chloroacrylic acid + 2 H+ (R05237, EC 1.2.1.3). Catalysed by aldehyde dehydrogenase (NAD+): DVJ78_10730.
- cis-3-Chloro-2-propene-1-ol => cis-3-Chloroallyl aldehyde. cis-3-Chloro-2-propene-1-ol + NAD+ <=> cis-3-Chloroallyl aldehyde + NADH + H+ (R05234, EC 1.1.1.1). Catalysed by S-(hydroxymethyl)glutathione dehydrogenase / alcohol dehydrogenase: DVJ78_01900; alcohol dehydrogenase, propanol-preferring: DVJ78_12100, DVJ78_12200, DVJ78_12270.
- cis-3-Chloroallyl aldehyde => cis-3-Chloroacrylic acid. cis-3-Chloroallyl aldehyde + H2O <=> cis-3-Chloroacrylic acid + 2 H+ (R05238, EC 1.2.1.3). Catalysed by aldehyde dehydrogenase (NAD+): DVJ78_10730.
